(S)-allantoin degradation in Zoogloea dura

Class: Nitrogen metabolism. Proteins placed by automatic annotation (unreviewed entries).

Sub-pathway: (S)-ureidoglycolate from allantoate (aminidohydrolase route)
Step 1 of 1: allantoicase (EC 3.5.3.4). Genes: alc (HHL15_12170, A0A848G7W7)
  allantoate + H2O = (S)-ureidoglycolate + urea [RHEA:11016]

Not placed at a step:
Member: ureidoglycolate lyase (EC 4.3.2.3). Genes: allA (HHL15_12175, A0A848G5H1)
  (S)-ureidoglycolate = urea + glyoxylate [RHEA:11304]
